Photosynthesis > photophosphorylation > photosystem II > photosynthetic acclimation
Oryza sativa Kitaake, MapMan bin assignment (PLAZA 5.0)

Identifier: 1.1.1.5
Parent bin: Photosynthesis > photophosphorylation > photosystem II
Child terms with annotated genes: Photosynthesis > photophosphorylation > photosystem II > photosynthetic acclimation > regulatory phosphorylation (4); Photosynthesis > photophosphorylation > photosystem II > photosynthetic acclimation > regulatory acetylation (1); Photosynthesis > photophosphorylation > photosystem II > photosynthetic acclimation > non-photochemical quenching (NPQ) (12); Photosynthesis > photophosphorylation > photosystem II > photosynthetic acclimation > thylakoid grana stacking (12); Photosynthesis > photophosphorylation > photosystem II > photosynthetic acclimation > acclimation factor activities (7)

Photosynthesis > photophosphorylation > photosystem II > photosynthetic acclimation > regulatory phosphorylation (4):
- OsKitaake01g045100
- OsKitaake05g207700
- OsKitaake05g251000
- OsKitaake01g206300

Photosynthesis > photophosphorylation > photosystem II > photosynthetic acclimation > regulatory acetylation (1):
OsKitaake05g208500

Photosynthesis > photophosphorylation > photosystem II > photosynthetic acclimation > non-photochemical quenching (NPQ) (12):
- OsKitaake03g154400
- OsKitaake03g300800
- OsKitaake04g320200
- OsKitaake08g014200
- OsKitaake08g071500
- OsKitaake04g147500
- OsKitaake03g181600
- OsKitaake01g414400
- OsKitaake08g089700
- OsKitaake04g270100
- OsKitaake02g155600
- OsKitaake04g101000

Photosynthesis > photophosphorylation > photosystem II > photosynthetic acclimation > thylakoid grana stacking (12):
OsKitaake01g222800, OsKitaake01g333600, OsKitaake02g321700, OsKitaake02g341200, OsKitaake06g080900, OsKitaake06g107800, OsKitaake06g123400, OsKitaake07g136400, OsKitaake08g160600, OsKitaake09g130800, OsKitaake10g173700, OsKitaake12g186400

Photosynthesis > photophosphorylation > photosystem II > photosynthetic acclimation > acclimation factor activities (7):
OsKitaake02g243300, OsKitaake04g279900, OsKitaake06g158900, OsKitaake06g274300, OsKitaake08g128400, OsKitaake10g084900, OsKitaake11g201500
